Chlorophyll degradation in Morella rubra

Class: Porphyrin-containing compound metabolism. Proteins placed by automatic annotation (unreviewed entries).

Other members. Genes: CJ030_MR3G014471 (A0A6A1VYT2)
